# Secondary metabolism > terpenoids > mevalonate pathway

Organism: Salvia bowleyana
Source: MapMan bin assignment (PLAZA 5.0)

Secondary metabolism > terpenoids > mevalonate pathway > acetyl-CoA C-acyltransferase (3):
SalBow8G3447, SalBow8G0348, SalBow7G0083

Secondary metabolism > terpenoids > mevalonate pathway > 3-hydroxy-3-methylglutaryl-CoA synthase (1):
- SalBow6G2135

Secondary metabolism > terpenoids > mevalonate pathway > 3-hydroxy-3-methylglutaryl-CoA reductase (7):
SalBow1G2325, SalBow5G1375, SalBow5G1863, SalBow5G4144, SalBow5G4560, SalBow6G2538, SalBow7G0019

Secondary metabolism > terpenoids > mevalonate pathway > mevalonate kinase (1):
SalBow3G0110

Secondary metabolism > terpenoids > mevalonate pathway > phosphomevalonate kinase (1):
SalBow8G3982

Secondary metabolism > terpenoids > mevalonate pathway > mevalonate diphosphate decarboxylase (1):
SalBow6G1879

Identifier: 9.1.1
Parent bin: Secondary metabolism > terpenoids
Child terms with annotated genes: Secondary metabolism > terpenoids > mevalonate pathway > acetyl-CoA C-acyltransferase (3); Secondary metabolism > terpenoids > mevalonate pathway > 3-hydroxy-3-methylglutaryl-CoA synthase (1); Secondary metabolism > terpenoids > mevalonate pathway > 3-hydroxy-3-methylglutaryl-CoA reductase (7); Secondary metabolism > terpenoids > mevalonate pathway > mevalonate kinase (1); Secondary metabolism > terpenoids > mevalonate pathway > phosphomevalonate kinase (1); Secondary metabolism > terpenoids > mevalonate pathway > mevalonate diphosphate decarboxylase (1)
